adenine and adenosine salvage III in Minicystis rosea
Subsystem of Minicystis-rosea (paromita98/RECONSTRUCTION-OF-GENOME-SCALE-METABOLIC-MODEL), a genome-scale metabolic model of Minicystis rosea. It holds 20 reactions and 5 genes.

reaction | equation | compartment | EC | gene rule | PMID
rxn01137_c0: Adenosine aminohydrolase | H+ + H2O + Adenosine -> NH3 + Inosine | cytosol | 3.5.4.4 | NZ_CP016211_1_10764941_10763973 | -
rxn01358_c0: inosine:phosphate alpha-D-ribosyltransferase | Phosphate + Inosine <-> Ribose 1-phosphate + HYXN | cytosol | 2.4.2.1 | NZ_CP016211_1_1709716_1709021 or NZ_CP016211_1_8798448_8799242 | -
rxn00836_c0: IMP:diphosphate phospho-D-ribosyltransferase | PRPP + HYXN -> H+ + PPi + IMP | cytosol | 2.4.2.8 | - | -
rxn01985_c0: Deoxyinosine:orthophosphate ribosyltransferase | Phosphate + Deoxyinosine <-> HYXN + deoxyribose-1-phosphate | cytosol | 2.4.2.2, 2.4.2.4 | NZ_CP016211_1_1277712_1276417 or NZ_CP016211_1_1709716_1709021 or NZ_CP016211_1_8798448_8799242 | -
rxn01446_c0: Deoxyguanosine:orthophosphate ribosyltransferase | Phosphate + Deoxyguanosine <-> Guanine + deoxyribose-1-phosphate | cytosol | 2.4.2.2, 2.4.2.4 | NZ_CP016211_1_1277712_1276417 or NZ_CP016211_1_1709716_1709021 or NZ_CP016211_1_8798448_8799242 | -
rxn00915_c0: GMP:diphosphate 5-phospho-alpha-D-ribosyltransferase | PRPP + Guanine -> H+ + PPi + GMP | cytosol | 2.4.2.7 | NZ_CP016211_1_2925214_2924648 | -
rxn01548_c0: guanosine:phosphate alpha-D-ribosyltransferase | Phosphate + Guanosine <-> Ribose 1-phosphate + Guanine | cytosol | 2.4.2.1 | NZ_CP016211_1_1709716_1709021 or NZ_CP016211_1_8798448_8799242 | -
rxn01138_c0: Adenosine:phosphate alpha-D-ribosyltransferase | Phosphate + Adenosine <-> Adenine + Ribose 1-phosphate | cytosol | 2.4.2.1 | NZ_CP016211_1_1709716_1709021 or NZ_CP016211_1_8798448_8799242 | -
rxn00139_c0: AMP:diphosphate phospho-D-ribosyltransferase | Adenine + PRPP -> H+ + AMP + PPi | cytosol | 2.4.2.7 | NZ_CP016211_1_2925214_2924648 | -
rxn01859_c0: Deoxyadenosine:orthophosphate ribosyltransferase | Phosphate + Deoxyadenosine <-> Adenine + deoxyribose-1-phosphate | cytosol | 2.4.2.1 | NZ_CP016211_1_1709716_1709021 or NZ_CP016211_1_8798448_8799242 | -
rxn01799_c0: deoxyuridine:orthophosphate 2-deoxy-D-ribosyltransferase | Phosphate + Deoxyuridine <-> Uracil + deoxyribose-1-phosphate | cytosol | 2.4.2.2, 2.4.2.4 | NZ_CP016211_1_1277712_1276417 or NZ_CP016211_1_1709716_1709021 or NZ_CP016211_1_8798448_8799242 | -
rxn01684_c0: purine-nucleoside:phosphate ribosyltransferase | Phosphate + Nebularine <-> Ribose 1-phosphate + Purine | cytosol | 2.4.2.1 | NZ_CP016211_1_1709716_1709021 or NZ_CP016211_1_8798448_8799242 | -
rxn01646_c0: N-Ribosylnicotinamide:orthophosphate ribosyltransferase | Phosphate + N-Ribosylnicotinamide -> H+ + Nicotinamide + Ribose 1-phosphate | cytosol | 2.4.2.1 | NZ_CP016211_1_1709716_1709021 or NZ_CP016211_1_8798448_8799242 | -
rxn01647_c0: Nicotinate D-ribonucleoside:orthophosphate ribosyltransferase | Phosphate + Nicotinate D-ribonucleoside -> H+ + Ribose 1-phosphate + Niacin | cytosol | 2.4.2.1 | NZ_CP016211_1_1709716_1709021 or NZ_CP016211_1_8798448_8799242 | -
rxn01649_c0: Xanthosine:orthophosphate ribosyltransferase | Phosphate + Xanthosine -> Ribose 1-phosphate + XAN | cytosol | 2.4.2.1 | NZ_CP016211_1_1709716_1709021 or NZ_CP016211_1_8798448_8799242 | -
rxn01544_c0: XMP:pyrophosphate phosphoribosyltransferase | PRPP + XAN -> H+ + PPi + XMP | cytosol | 2.4.2.8 | - | -
rxn01858_c0: Deoxyadenosine aminohydrolase | H+ + H2O + Deoxyadenosine -> NH3 + Deoxyinosine | cytosol | 3.5.4.4 | NZ_CP016211_1_10764941_10763973 | -
rxn11765_c0: 6-thioinosine 5'-monophosphate:diphosphate phospho-D-ribosyltransferase | PRPP + Mercaptopurine <-> PPi + 6-Thioinosine 5'-monophosphate | cytosol | 2.4.2.8 | - | -
rxn11766_c0: 6-methylthiopurine 5'-monophosphate ribonucleotide:diphosphate phospho-D-ribosyltransferase | PRPP + 6-Methylmercaptopurine -> PPi + 6-Methylthioinosine-5'-monophosphate | cytosol | 2.4.2.8 | - | -
rxn11773_c0: 6-thioguanosine monophosphate:diphosphate phospho-D-ribosyltransferase | PRPP + Thioguanine <-> PPi + 6-Thioguanosine monophosphate | cytosol | 2.4.2.8 | - | -

Genes: NZ_CP016211_1_2925214_2924648, NZ_CP016211_1_10764941_10763973, NZ_CP016211_1_1709716_1709021, NZ_CP016211_1_8798448_8799242, NZ_CP016211_1_1277712_1276417